Nucleotide Metabolism in Intrasporangium oryzae NRRL B 24470
Subsystem of EMBL GEMs Intrasporangium oryzae NRRL B 24470, a genome-scale metabolic model of Intrasporangium oryzae NRRL B 24470. It holds 3 reactions and 3 genes.
The model file names no subsystems; reactions are grouped by the subsystem or pathway that their identifiers have in BiGG, VMH, KEGG or MetaCyc, so a group may be only a fragment of its pathway.

1. Adenylate kinase (Inorganic triphosphate) (ADK2), EC 2.7.4.3
   AMP + Inorganic triphosphate ⇌ ADP + Diphosphate  (cytosol)
   Genes: WP_034801591.1

2. CTP synthase  NH3 (CTPS1), EC 6.3.4.2
   ATP + Ammonium + UTP → ADP + CTP + 2 H+ + Phosphate  (cytosol)
   Genes: WP_051510098.1

3. 5-Methylcytosine aminohydrolase (MCSNAH), EC 3.5.4.1
   H+ + H2O + 5-Methylcytosine ⇌ Ammonium + Thymine  (cytosol)
   Genes: WP_034807876.1

Genes: WP_034801591.1, WP_051510098.1, WP_034807876.1